Carbohydrate metabolism > oligosaccharide metabolism
Solanum lycopersicum, MapMan bin assignment (PLAZA 5.0)

Identifier: 3.4
Parent bin: Carbohydrate metabolism
Child terms with annotated genes: Carbohydrate metabolism > oligosaccharide metabolism > galactinol synthase (4); Carbohydrate metabolism > oligosaccharide metabolism > raffinose synthase (2); Carbohydrate metabolism > oligosaccharide metabolism > stachyose synthase (1); Carbohydrate metabolism > oligosaccharide metabolism > galactinol-sucrose galactosyltransferase (2)

Carbohydrate metabolism > oligosaccharide metabolism > galactinol synthase (4):
GolS-1, LOC101244339, LOC101261450, GolS2

Carbohydrate metabolism > oligosaccharide metabolism > raffinose synthase (2):
- LOC101257623 (galactinol--sucrose galactosyltransferase)
- LOC101262300 (galactinol--sucrose galactosyltransferase-like)

Carbohydrate metabolism > oligosaccharide metabolism > stachyose synthase (1):
LOC101263843

Carbohydrate metabolism > oligosaccharide metabolism > galactinol-sucrose galactosyltransferase (2):
- LOC101266532 (probable galactinol--sucrose galactosyltransferase 6)
- SIP (alkaline alpha-galactosidase seed imbibition protein)
